Model Exported from COBRA Toolbox (emilpaulitz/PCM): Nicotinate and nicotinamide metabolism
Organism: Adiantum capillus-veneris
11 reactions and 40 genes.

1. L-aspartate:oxygen oxidoreductase, EC 1.4.3.16
   O2, oxygen + Aspartate → Hydrogen peroxide + iminoaspartate  (chloroplast)
   Genes: AO

2. NADPH:NAD+ oxidoreductase
   NAD+ + NADPH ⇌ NADH + NADP+  (chloroplast)

3. NAD+ phosphohydrolase, EC 3.6.1.22, 3.6.1.9
   H2O, water + NAD+ → Adenosine 5-monophosphate + 2 H+, proton + Nicotinamide D-ribonucleotide  (chloroplast)
   Genes: LOC147444492
   Note: Imported from aragem model, gpr from Uniprot

4. nicotinamide amidohydrolase, EC 3.5.1.19
   H2O, water + H+, proton + Nicotinamide → Ammonia + Nicotinate  (chloroplast)
   Genes: GRMZM2G022192_T01.CDS or GRMZM5G819320_T01.CDS or GRMZM2G022192_T03.CDS or GRMZM5G819320_T02.CDS or GRMZM2G022192_T02.CDS or GRMZM2G443495_T02.CDS or GRMZM2G053466_T07.CDS or GRMZM2G169087_T01.CDS or GRMZM2G117614_T01.CDS or GRMZM2G053466_T08.CDS or GRMZM2G117614_T04.CDS or GRMZM2G111309_T01.CDS or GRMZM2G053466_T04.CDS or GRMZM2G443495_T04.CDS or GRMZM2G443495_T05.CDS or GRMZM2G159542_T02.CDS or GRMZM2G117614_T03.CDS or GRMZM2G443495_T01.CDS or GRMZM2G053466_T03.CDS or GRMZM2G159542_T01.CDS or GRMZM2G053466_T01.CDS or GRMZM2G053466_T02.CDS or GRMZM2G103825_T01.CDS or GRMZM2G023023_T01.CDS or GRMZM2G053466_T06.CDS or GRMZM2G443495_T03.CDS or GRMZM2G117614_T02.CDS or GRMZM2G053466_T05.CDS
   Note: Evidence and GPR from Uniprot or BRENDA

5. 5-phospho-alpha-D-ribose 1-diphosphate:nicotinate ligase (ADP, diphosphate-forming), EC 6.3.4.21
   H2O, water + Adenosine 5-triphosphate + 5-Phosphoribosyl 1-pyrophosphate + Nicotinate → Adenosine 5-diphosphate + Orthophosphate + Diphosphate, Pyrophosphate + H+, proton + Nicotinic acid ribonucleotide  (chloroplast)
   Genes: Potri.007G045400 or Potri.005G139800
   Note: Evidence and GPR from Uniprot or BRENDA

6. ATP:nicotinamide-nucleotide adenylyltransferase, EC 2.7.7.1, 2.7.7.18
   Adenosine 5-triphosphate + H+, proton + Nicotinamide D-ribonucleotide → NAD+ + Diphosphate, Pyrophosphate  (chloroplast)
   Genes: unknown gene
   Note: Evidence and GPR from Uniprot or BRENDA

7. ATP:nicotinamide-nucleotide adenylyltransferase, EC 2.7.7.1, 2.7.7.18
   Adenosine 5-triphosphate + H+, proton + Nicotinic acid ribonucleotide → Diphosphate, Pyrophosphate + Deamino-NAD+  (chloroplast)
   Genes: Potri.005G032300 or Potri.013G021900 or Potri.T047200
   Note: Evidence and GPR from Uniprot or BRENDA

8. deamino-NAD+ nucleotidohydrolase, EC 3.6.1.22, 3.6.1.9
   H2O, water + Deamino-NAD+ → Adenosine 5-monophosphate + 2 H+, proton + Nicotinic acid ribonucleotide  (chloroplast)
   Genes: LOC147444492
   Note: Imported from aragem model, gpr from Uniprot

9. deamido-NAD+:ammonia ligase (AMP-forming), EC 6.3.1.5, 6.3.5.1
   Adenosine 5-triphosphate + Ammonia + Deamino-NAD+ → NAD+ + Diphosphate, Pyrophosphate + Adenosine 5-monophosphate + H+, proton  (chloroplast)
   Genes: unknown gene
   Note: Evidence and GPR from Uniprot or BRENDA

10. deamido-NAD+:L-glutamine amido-ligase (AMP-forming), EC 6.3.5.1
   H2O, water + Adenosine 5-triphosphate + Glutamine + Deamino-NAD+ → NAD+ + Diphosphate, Pyrophosphate + Adenosine 5-monophosphate + Glutamate + H+, proton  (chloroplast)
   Genes: Potri.003G143700 or Potri.001G087400
   Note: Evidence and GPR from Uniprot or BRENDA

11. succinate-semialdehyde:NAD+ oxidoreductase, EC 1.2.1.16, 1.2.1.24
   H2O, water + NAD+ + Succinate semialdehyde → NADH + H+, proton + Succinate  (chloroplast)
   Genes: Potri.016G102000 or Potri.010G174000 or Potri.008G081900
   Note: Evidence and GPR from Uniprot or BRENDA